Pathway: Tryptophan metabolism - Chenopodium album (lamb's quarters)
KEGG pathway calb00380
Organism: Chenopodium album (lamb's quarters)
The steps and any description are KEGG's general ones. This genome's genes are matched to them by orthology.
Only part of this genome's gene assignments is listed here.
Class: Metabolism > Amino acid metabolism

Reactions:
N-Acetylserotonin => Melatonin. S-Adenosyl-L-methionine + N-Acetylserotonin <=> S-Adenosyl-L-homocysteine + Melatonin (R03130, EC 2.1.1.4). Catalysed by caffeic acid 3-O-methyltransferase / acetylserotonin O-methyltransferase / flavone 3'-O-methyltransferase: LOC145565504 (145565504), LOC145567481 (145567481), LOC145572286 (145572286), LOC145585833 (145585833), LOC145597769 (145597769), LOC145598414 (145598414), LOC145607443 (145607443), LOC145608826 (145608826), LOC145608847 (145608847), LOC145608950 (145608950), LOC145614144 (145614144), LOC145618263 (145618263), LOC145620995 (145620995), LOC145630057 (145630057), LOC145630206 (145630206), LOC145630268 (145630268), LOC145631677 (145631677), LOC145639706 (145639706); acetylserotonin O-methyltransferase, plant: LOC145559123 (145559123), LOC145559717 (145559717), LOC145560123 (145560123), LOC145560126 (145560126), LOC145588024 (145588024), LOC145588381 (145588381), LOC145588739 (145588739), LOC145616527 (145616527), LOC145619674 (145619674), LOC145620739 (145620739), LOC145621491 (145621491), LOC145621501 (145621501), LOC145621597 (145621597).
3-Hydroxyanthranilate => Cinnavalininate. 2 3-Hydroxyanthranilate + 4 Oxygen <=> Cinnavalininate + 2 Superoxide + 2 Hydrogen peroxide + 2 H+ (R02670, EC 1.11.1.6). Catalysed by catalase: LOC145592489 (145592489), LOC145613079 (145613079), LOC145638795 (145638795).
2-Oxoadipate => Glutaryl-CoA. 2-Oxoadipate + CoA + NAD+ <=> Glutaryl-CoA + CO2 + NADH + H+ (R01933, EC 1.2.1.-). Catalysed by dihydrolipoyl dehydrogenase: LOC145564534 (145564534), LOC145582990 (145582990), LOC145606847 (145606847), LOC145629983 (145629983), LOC145631963 (145631963).
